Organism: Amborella trichopoda
Source: MapMan bin assignment (PLAZA 5.0)

Genes assigned to this bin (1):
- ATR0733G092

MapMan bin: Protein homeostasis > ubiquitin-proteasome system > ubiquitin-fold protein conjugation > RUB/NEDD8 conjugation (neddylation) > RUB conjugation E2 protein (RCE1)
Identifier: 19.2.2.3.3
Parent bin: Protein homeostasis > ubiquitin-proteasome system > ubiquitin-fold protein conjugation > RUB/NEDD8 conjugation (neddylation)
